# Biosynthesis of unsaturated fatty acids - Saccharomyces paradoxus
KEGG pathway spao01040
Organism: Saccharomyces paradoxus (Eukaryotes > Fungi > Ascomycetes > Saccharomycetes)
Genes are placed on KEGG's reference pathway by orthology. The organism may not use every step.
Class: Metabolism > Lipid metabolism

beta-Oxidation, peroxisome, VLCFA (module M00861, partly present)
1) (6Z,9Z,12Z,15Z,18Z,21Z)-Tetracosahexaenoyl-CoA => (2E,6Z,9Z,12Z,15Z,18Z,21Z)-Tetracosaheptaenoyl-CoA. (6Z,9Z,12Z,15Z,18Z,21Z)-Tetracosahexaenoyl-CoA + Oxygen <=> (2E,6Z,9Z,12Z,15Z,18Z,21Z)-Tetracosaheptaenoyl-CoA + Hydrogen peroxide (R07934, EC 1.3.3.6). Catalysed by acyl-CoA oxidase: SPAR_G00530.
2) (2E,6Z,9Z,12Z,15Z,18Z,21Z)-Tetracosaheptaenoyl-CoA => (3R,6Z,9Z,12Z,15Z,18Z,21Z)-3-Hydroxytetracosahexaenoyl-CoA. Reaction R07935. No gene is listed for this step.
3) (3R,6Z,9Z,12Z,15Z,18Z,21Z)-3-Hydroxytetracosahexaenoyl-CoA => (6Z,9Z,12Z,15Z,18Z,21Z)-3-Oxotetracosahexaenoyl-CoA. Reaction R07936. No gene is listed for this step.
4) (6Z,9Z,12Z,15Z,18Z,21Z)-3-Oxotetracosahexaenoyl-CoA => (4Z,7Z,10Z,13Z,16Z,19Z)-Docosahexaenoyl-CoA. (4Z,7Z,10Z,13Z,16Z,19Z)-Docosahexaenoyl-CoA + Acetyl-CoA <=> CoA + (6Z,9Z,12Z,15Z,18Z,21Z)-3-Oxotetracosahexaenoyl-CoA (R07937, EC 2.3.1.16). Catalysed by acetyl-CoA acyltransferase 1: SPAR_I00100.
5) New starting compound: (6Z,9Z,12Z,15Z,18Z)-Tetracosapentaenoyl-CoA => (2E,6Z,9Z,12Z,15Z,18Z)-Tetracosahexaenoyl-CoA. (6Z,9Z,12Z,15Z,18Z)-Tetracosapentaenoyl-CoA + Oxygen <=> (2E,6Z,9Z,12Z,15Z,18Z)-Tetracosahexaenoyl-CoA + Hydrogen peroxide (R07950, EC 1.3.3.6). Catalysed by acyl-CoA oxidase: SPAR_G00530.
6) (2E,6Z,9Z,12Z,15Z,18Z)-Tetracosahexaenoyl-CoA => (3R,6Z,9Z,12Z,15Z,18Z)-3-Hydroxytetracosapentaenoyl-CoA. Reaction R07951. No gene is listed for this step.
7) (3R,6Z,9Z,12Z,15Z,18Z)-3-Hydroxytetracosapentaenoyl-CoA => (6Z,9Z,12Z,15Z,18Z)-3-Oxotetracosapentaenoyl-CoA. Reaction R07952. No gene is listed for this step.
8) (6Z,9Z,12Z,15Z,18Z)-3-Oxotetracosapentaenoyl-CoA => (4Z,7Z,10Z,13Z,16Z)-Docosapentaenoyl-CoA. (4Z,7Z,10Z,13Z,16Z)-Docosapentaenoyl-CoA + Acetyl-CoA <=> CoA + (6Z,9Z,12Z,15Z,18Z)-3-Oxotetracosapentaenoyl-CoA (R07953, EC 2.3.1.16). Catalysed by acetyl-CoA acyltransferase 1: SPAR_I00100.

Further reactions
* (4Z,7Z,10Z,13Z,16Z,19Z)-Docosahexaenoyl-CoA => (4Z,7Z,10Z,13Z,16Z,19Z)-Docosahexaenoic acid. (4Z,7Z,10Z,13Z,16Z,19Z)-Docosahexaenoyl-CoA + H2O <=> CoA + (4Z,7Z,10Z,13Z,16Z,19Z)-Docosahexaenoic acid (R08180, EC 3.1.2.2). Catalysed by acyl-coenzyme A thioesterase 1/2/4: SPAR_J02090.
* Palmitoyl-CoA => Hexadecanoic acid. Palmitoyl-CoA + H2O <=> CoA + Hexadecanoic acid (R01274, EC 3.1.2.2). Catalysed by acyl-coenzyme A thioesterase 1/2/4: SPAR_J02090.
* Palmitoyl-CoA => 3-Oxostearoyl-CoA + CO2 + CoA. Malonyl-CoA + Palmitoyl-CoA <=> 3-Oxostearoyl-CoA + CoA + CO2 (R07758, EC 2.3.1.199). Catalysed by fatty acid elongase 2: SPAR_C00890, SPAR_J00240; fatty acid elongase 3: SPAR_L03830.
* 3-Oxostearoyl-CoA + NADPH + H+ => NADP+ + 3-Hydroxyoctadecanoyl-CoA. 3-Oxostearoyl-CoA + NADPH + H+ <=> 3-Hydroxyoctadecanoyl-CoA + NADP+ (R07759, EC 1.1.1.330). Catalysed by 17beta-estradiol 17-dehydrogenase / very-long-chain 3-oxoacyl-CoA reductase: SPAR_B02580.
* 3-Hydroxyoctadecanoyl-CoA => (2E)-Octadecenoyl-CoA. 3-Hydroxyoctadecanoyl-CoA <=> (2E)-Octadecenoyl-CoA + H2O (R07760, EC 4.2.1.134). Catalysed by very-long-chain (3R)-3-hydroxyacyl-CoA dehydratase: SPAR_J01090.
* NADPH + H+ + (2E)-Octadecenoyl-CoA => Stearoyl-CoA. (2E)-Octadecenoyl-CoA + NADPH + H+ <=> Stearoyl-CoA + NADP+ (R07761, EC 1.3.1.93). Catalysed by very-long-chain enoyl-CoA reductase: SPAR_D02100.
* Stearoyl-CoA => Oleoyl-CoA. Stearoyl-CoA + 2 Ferrocytochrome b5 + Oxygen + 2 H+ <=> Oleoyl-CoA + 2 Ferricytochrome b5 + 2 H2O (R02222, EC 1.14.19.1). Catalysed by stearoyl-CoA desaturase (Delta-9 desaturase): SPAR_G01860.
* Oleoyl-CoA => (9Z)-Octadecenoic acid. Oleoyl-CoA + H2O <=> CoA + (9Z)-Octadecenoic acid (R08176, EC 3.1.2.2). Catalysed by acyl-coenzyme A thioesterase 1/2/4: SPAR_J02090.
* gamma-Linolenoyl-CoA => (6Z,9Z,12Z)-Octadecatrienoic acid. gamma-Linolenoyl-CoA + H2O <=> CoA + (6Z,9Z,12Z)-Octadecatrienoic acid (R08181, EC 3.1.2.2). Catalysed by acyl-coenzyme A thioesterase 1/2/4: SPAR_J02090.
* Linoleoyl-CoA => Linoleate. Linoleoyl-CoA + H2O <=> CoA + Linoleate (R08177, EC 3.1.2.2). Catalysed by acyl-coenzyme A thioesterase 1/2/4: SPAR_J02090.
* (9Z,12Z,15Z)-Octadecatrienoyl-CoA => (9Z,12Z,15Z)-Octadecatrienoic acid. (9Z,12Z,15Z)-Octadecatrienoyl-CoA + H2O <=> CoA + (9Z,12Z,15Z)-Octadecatrienoic acid (R08178, EC 3.1.2.2). Catalysed by acyl-coenzyme A thioesterase 1/2/4: SPAR_J02090.
* Stearoyl-CoA => Octadecanoic acid. Stearoyl-CoA + H2O <=> CoA + Octadecanoic acid (R08174, EC 3.1.2.2). Catalysed by acyl-coenzyme A thioesterase 1/2/4: SPAR_J02090.
* Eicosanoyl-CoA => Icosanoic acid. Eicosanoyl-CoA + H2O <=> CoA + Icosanoic acid (R08175, EC 3.1.2.2). Catalysed by acyl-coenzyme A thioesterase 1/2/4: SPAR_J02090.
* (5Z,8Z,11Z,14Z,17Z)-Icosapentaenoyl-CoA => (5Z,8Z,11Z,14Z,17Z)-Icosapentaenoic acid. (5Z,8Z,11Z,14Z,17Z)-Icosapentaenoyl-CoA + H2O <=> CoA + (5Z,8Z,11Z,14Z,17Z)-Icosapentaenoic acid (R08179, EC 3.1.2.2). Catalysed by acyl-coenzyme A thioesterase 1/2/4: SPAR_J02090.
* 8,11,14-Eicosatrienoyl-CoA => Dihomo-gamma-linolenate. 8,11,14-Eicosatrienoyl-CoA + H2O <=> CoA + Dihomo-gamma-linolenate (R08182, EC 3.1.2.2). Catalysed by acyl-coenzyme A thioesterase 1/2/4: SPAR_J02090.
* Arachidonyl-CoA => Arachidonate. Arachidonyl-CoA + H2O <=> CoA + Arachidonate (R08183, EC 3.1.2.2). Catalysed by acyl-coenzyme A thioesterase 1/2/4: SPAR_J02090.
* Palmitoyl-CoA => Palmitoleoyl-CoA. Palmitoyl-CoA + 2 Ferrocytochrome b5 + Oxygen + 2 H+ <=> Palmitoleoyl-CoA + 2 Ferricytochrome b5 + 2 H2O (R12173, EC 1.14.19.1). Catalysed by stearoyl-CoA desaturase (Delta-9 desaturase): SPAR_G01860.

Modules complete in this genome
* Fatty acid elongation in endoplasmic reticulum (M00415)
